OB04G25060 targets (part 1 of 4)
Oryza brachyantha, PlantRegMap

Method: promoter scan with the factor's binding motif, no further support

Genes with the motif in their promoter (8140):
OB03G29840, OB08G27020, OB07G23890, OB04G23090, OB01G34580, OB12G14740, OB05G15480, OB10G15250, OB11G15900, OB01G37430, OB06G26330, OB01G12030, EPlOBRG00000000228, OB04G24250, OB11G16290, OB11G13000, OB05G15820, OB06G23720, OB07G26760, OB06G14320, OB01G36130, OB04G23150, OB02G11830, OB03G31980, OB02G33970,
OB03G22500, OB01G46090, OB08G21730, EPlOBRG00000000250, OB06G28730, OB01G43540, OB01G20650, OB02G14110, OB12G10040, OB02G27480, OB06G11210, OB09G20550, OB10G10870, OB10G10830, OB0104G10040, OB04G37000, OB07G23250, OB02G40610, OB03G45230, OB04G22620, OB02G32750, EPlOBRG00000001738, OB05G16110, OB03G23300, OB08G21540,
OB03G45150, OB04G24280, EPlOBRG00000001175, OB0119G10060, OB06G21970, OB09G10460, OB05G16540, OB05G32670, OB02G32780, OB03G17240, OB02G29290, OB01G27140, EPlOBRG00000000315, OB06G10870, OB06G23540, OB10G15400, OB03G25490, OB12G22730, OB07G28800, OB12G19270, OB03G15360, OB03G15680, OB12G17490, OB10G12650, OB06G30530,
OB08G17120, OB03G45070, OB06G10450, EPlOBRG00000000848, OB11G18690, OB06G22230, OB05G31450, EPlOBRG00000002123, OB06G25260, OB0071G10090, OB08G21300, EPlOBRG00000001927, OB01G12500, OB03G21760, EPlOBRG00000000580, OB03G20540, OB03G20970, OB04G17970, OB03G29020, OB05G24100, OB05G11000, OB04G26820, EPlOBRG00000000904, OB11G21820, EPlOBRG00000001432,
OB02G20080, OB01G37620, OB02G29220, OB01G35470, OB09G23220, OB01G51900, OB11G10660, OB07G22800, OB07G18870, EPlOBRG00000000822, OB05G24190, OB01G50770, OB12G20270, OB05G27730, OB10G26400, OB01G39840, OB10G25340, OB05G12930, OB02G33360, OB03G23030, OB02G44180, OB06G32850, OB04G15150, EPlOBRG00000000890, OB06G28360,
OB12G14170, OB02G24920, EPlOBRG00000000605, EPlOBRG00000001989, OB01G39070, OB11G14100, OB02G42800, OB07G32890, OB05G19900, OB05G31910, OB04G16990, OB08G26190, OB11G12720, EPlOBRG00000001684, OB12G12270, OB02G10860, OB01G17710, OB12G17260, OB03G40440, OB07G23870, OB09G21520, OB02G18990, OB04G11200, EPlOBRG00000001500, OB10G18220,
EPlOBRG00000001908, OB11G18920, OB05G15380, OB09G26760, OB05G19080, OB03G25030, OB02G21050, OB07G29190, OB02G28090, OB11G19160, OB03G24700, OB04G30820, OB08G17560, OB02G33030, OB03G47490, OB05G32130, OB12G10740, OB02G10520, OB08G27550, OB04G36350, OB02G37130, OB06G17450, OB10G16050, OB06G34510, OB12G18290,
EPlOBRG00000000732, OB03G35920, OB05G26730, OB02G15340, OB01G30660, OB04G26220, OB05G12580, OB03G10290, OB07G16230, OB03G19510, OB06G10100, OB01G19590, OB11G18380, OB06G26080, EPlOBRG00000001876, OB03G19270, OB01G44770, OB03G43530, OB06G24760, OB01G14330, EPlOBRG00000000500, OB11G15870, OB02G29580, OB03G27440, OB02G37470,
OB04G23140, OB10G26620, OB08G24370, OB03G26870, OB07G10160, OB03G38600, OB02G43810, OB02G41360, OB02G10320, OB06G23960, OB03G15730, OB07G10630, OB01G51660, OB03G25700, OB06G17200, EPlOBRG00000001789, OB04G25970, OB08G20150, OB01G39080, OB11G16010, OB04G26410, OB03G33700, OB11G19820, OB03G13680, OB10G12040,
EPlOBRG00000001102, OB01G28610, OB01G52910, OB11G10170, OB01G15130, OB08G30220, OB05G11620, OB12G10790, OB03G37890, OB03G44710, OB09G26730, OB0053G10010, OB05G35710, OB05G27120, OB07G23210, OB04G26580, OB09G24820, OB09G18650, OB0037G10070, OB06G24960, OB05G28310, OB09G23560, OB02G36520, EPlOBRG00000001346, OB02G13020,
OB09G23570, OB0136G10040, OB10G21700, OB09G12760, OB07G14890, OB01G16800, OB02G22410, OB01G26690, OB07G20230, OB11G16300, OB02G36160, OB09G18380, OB01G48720, OB01G41800, EPlOBRG00000002049, OB01G11920, EPlOBRG00000002050, OB07G17010, OB09G26780, OB08G28880, OB07G12930, OB08G14140, EPlOBRG00000000465, OB03G27400, OB04G33390,
OB06G31100, OB05G25390, OB11G18910, OB03G17620, OB03G43390, OB07G32450, OB07G30830, OB02G18220, OB02G19150, OB01G12930, OB01G46300, OB03G19260, EPlOBRG00000000152, OB03G30540, OB10G25250, OB09G19930, OB04G37740, OB07G11740, OB10G24100, OB03G31870, OB07G29380, OB09G23860, OB01G27600, EPlOBRG00000001397, OB07G17660,
OB05G33710, OB11G22230, OB05G27130, OB12G11680, OB08G30090, OB12G18710, OB08G11290, OB12G17380, OB02G18680, OB06G32920, OB07G20180, OB01G13620, OB05G33930, OB12G23780, OB06G15770, OB03G11300, OB07G21100, OB07G16660, OB12G11110, OB03G40020, OB02G37290, OB03G39650, OB02G28260, OB01G43330, OB04G17270,
OB03G33870, OB06G30120, OB05G35050, OB08G19470, OB03G12930, OB09G10100, OB02G20040, OB09G11500, OB11G25480, OB11G14350, OB06G10770, OB09G19550, OB12G16190, OB03G11770, OB02G33680, OB02G14090, OB06G10530, OB06G33650, OB05G18220, OB05G30580, OB01G48390, OB07G28310, OB05G18100, OB01G30320, OB11G23730,
OB04G28800, OB04G32860, OB03G48950, OB03G37270, OB04G18770, OB03G30280, OB04G36950, OB02G27960, OB09G13290, OB10G21820, OB03G46960, OB10G17530, OB02G12480, OB03G37050, OB03G29420, OB03G10170, OB12G25430, OB10G23640, OB10G19810, OB09G18950, OB11G17980, OB02G36480, OB03G10530, OB09G13520, OB02G29390,
OB06G28510, OB03G12020, OB04G30590, OB04G15430, OB06G28280, OB12G24400, EPlOBRG00000000552, OB07G21860, EPlOBRG00000001799, OB12G26600, OB09G26610, OB05G23200, OB05G27050, OB02G24250, OB02G27550, OB02G44040, OB0037G10020, OB01G28860, OB02G35330, OB08G10730, OB12G26060, OB05G10580, OB03G18690, OB06G15410, OB11G16130,
OB06G10780, OB07G23500, EPlOBRG00000001935, OB09G16050, OB09G11450, OB03G15300, OB09G17850, OB11G16560, OB02G25950, OB01G17640, OB08G22270, OB04G27720, OB01G40900, OB04G17500, OB06G22090, OB03G30200, OB12G12160, OB11G21720, OB06G13900, OB01G51950, OB06G31470, OB05G35590, OB11G20470, OB09G12230, OB08G16630,
OB06G21830, OB01G18010, OB01G29030, OB10G20180, OB06G21770, OB09G13790, EPlOBRG00000000981, OB01G52780, OB01G17310, OB02G43040, OB08G29610, OB03G47440, OB06G17330, OB01G47290, EPlOBRG00000000478, OB06G10210, OB01G19510, OB11G20780, OB04G10950, OB03G30510, OB09G19840, OB10G22900, OB02G16660, OB06G26050, OB01G46890,
OB03G19430, EPlOBRG00000001305, OB10G23300, OB05G35700, OB07G23340, OB06G27290, OB07G24990, EPlOBRG00000001881, OB12G24670, OB06G32200, OB01G32500, OB03G44750, OB03G36800, OB11G14610, OB01G49530, OB0082G10100, OB03G20340, OB01G53360, OB03G46290, OB12G13650, OB03G31020, OB04G12250, OB02G37890, OB09G20130, EPlOBRG00000001603,
OB06G33290, OB04G26940, OB01G20290, EPlOBRG00000002007, OB06G14270, OB10G15720, OB06G24460, OB07G13670, OB01G32010, OB02G11340, OB07G20810, OB11G14200, OB02G29230, OB06G12590, OB03G40150, OB01G23800, EPlOBRG00000000377, OB03G23820, EPlOBRG00000000488, OB11G19050, EPlOBRG00000000238, OB05G23940, OB02G44530, OB03G47460, OB08G29350,
OB07G32520, OB05G26750, EPlOBRG00000001743, OB07G25660, OB0258G10010, OB12G24380, OB01G51010, OB12G11040, EPlOBRG00000000451, OB01G31450, OB01G44210, EPlOBRG00000001280, OB01G22280, OB01G10160, OB03G13620, OB04G29990, OB05G19530, OB12G26700, OB07G29540, OB07G28510, OB08G16490, OB05G18400, OB02G14440, OB11G10080, OB07G10830,
OB11G21460, OB03G22340, OB02G22210, OB04G14630, OB04G29100, OB05G10670, OB05G15630, EPlOBRG00000001970, OB02G28200, OB04G21840, OB09G12680, OB01G43920, OB08G28460, OB04G31570, OB10G18330, OB02G20970, OB04G17640, OB05G21260, OB03G22170, OB04G31790, OB10G26480, OB01G31380, OB03G47800, OB0156G10010, OB07G28950,
OB06G34350, OB04G23080, OB01G47510, OB05G31580, OB07G14540, OB08G20050, OB05G17090, OB02G18180, EPlOBRG00000000057, OB10G16980, OB04G10020, OB06G27510, EPlOBRG00000001728, OB10G13450, OB03G15670, OB01G20480, OB08G19670, OB04G11010, OB03G17040, OB11G15270, EPlOBRG00000001148, OB01G26990, OB01G26530, OB11G14770, OB07G11260,
OB10G25810, OB03G14400, OB08G29050, OB11G14280, OB07G24560, OB11G21290, OB10G20300, EPlOBRG00000001561, OB01G32880, OB02G38970, OB07G20800, OB01G25840, OB10G17200, OB07G31760, OB03G31210, OB12G16080, OB01G45190, OB01G51520, OB01G46660, OB11G13960, OB08G27010, OB11G25310, OB09G13720, OB12G24900, OB07G19580,
OB07G24490, OB04G31670, OB12G20760, OB06G10490, OB04G10300, OB01G38560, OB03G46650, OB07G19840, EPlOBRG00000001481, OB06G34270, OB07G13920, OB08G29740, OB06G12290, OB09G17940, OB05G12990, OB11G27480, OB08G13030, OB10G22170, OB01G18310, OB10G26950, OB05G28530, OB12G10330, OB02G15900, OB02G42070, OB06G14780,
OB03G32220, OB12G16210, OB01G11760, OB07G27480, OB01G14840, OB07G19870, OB08G22100, OB03G20490, OB11G19810, OB0044G10040, OB02G21960, OB12G21100, OB02G27120, OB04G30030, EPlOBRG00000000428, OB07G24750, OB06G14040, OB01G15250, OB0066G10020, OB02G17050, OB07G24210, OB04G24350, OB12G20230, OB10G21120, OB01G11970,
OB03G35800, OB12G15020, OB05G16700, OB02G37150, OB01G15300, OB11G16050, OB06G19130, OB07G26460, OB12G17050, OB09G12820, OB07G32930, OB12G22220, OB05G34770, OB04G12740, OB06G10990, EPlOBRG00000001341, OB09G21860, OB03G17510, OB11G16620, OB03G33690, OB01G45050, OB08G24720, OB01G28710, OB01G43940, OB06G18110,
OB02G15390, OB06G16620, OB10G19610, OB03G29880, OB01G51470, OB03G24950, OB0194G10030, OB09G23680, OB04G35720, OB01G53490, OB06G28270, OB03G20820, OB04G30470, EPlOBRG00000001828, OB06G35850, OB08G17840, OB01G19400, OB01G24290, OB07G29210, OB04G20720, OB08G21510, OB11G27990, OB05G18810, OB06G12700, OB11G24230,
OB10G26800, OB05G18720, OB07G21020, OB11G27300, OB01G43270, OB06G29740, OB08G30590, OB04G10960, OB11G13390, OB04G19670, OB03G16390, OB07G11710, OB02G25240, OB01G13570, OB05G24700, OB01G25050, OB04G11590, OB12G18910, OB04G10630, EPlOBRG00000001705, OB01G12630, OB02G36360, OB01G53690, OB04G20770, OB05G12160,
OB06G33910, OB09G22640, OB03G22670, OB03G24150, OB07G12530, OB03G11410, OB07G27070, OB08G14000, OB05G30320, OB12G16070, OB03G16200, OB02G38130, OB02G19580, OB12G19000, OB03G30270, OB09G10290, OB06G15030, OB11G12940, OB09G10250, OB01G39900, OB07G26380, OB08G30300, EPlOBRG00000001784, OB01G31250, OB02G12230,
OB08G24480, OB01G16400, OB0116G10050, OB08G27330, OB05G29130, OB08G30720, OB07G29840, OB08G10020, OB01G14350, OB06G33800, OB10G15590, OB12G13240, OB08G26890, OB03G35240, OB08G11790, EPlOBRG00000000301, OB01G21670, OB02G12190, OB07G28820, OB11G16900, OB03G37940, OB07G30860, EPlOBRG00000000201, OB03G34660, OB02G21760,
OB04G27640, OB01G35170, OB03G35330, OB08G11360, OB02G12660, OB03G41880, OB02G17180, OB02G22160, OB12G11280, OB01G23460, OB06G26170, OB01G47060, OB05G15850, OB08G23010, OB11G21220, OB03G30630, EPlOBRG00000000530, OB05G20290, OB07G30370, OB11G19650, OB01G17920, OB12G22400, OB09G16630, OB01G53410, OB05G16200,
OB01G43020, OB03G40960, OB02G12880, OB03G33800, OB03G44650, OB02G10540, OB02G24550, OB06G23610, OB05G11130, EPlOBRG00000001442, OB11G21300, OB03G30420, OB02G23200, OB10G18600, OB05G21020, OB03G26830, OB01G27160, OB08G28990, EPlOBRG00000000427, OB02G24650, OB01G12470, OB05G12220, OB06G10680, OB04G10070, OB01G14110,
OB10G26060, EPlOBRG00000000951, OB04G11520, OB04G26420, OB10G10490, OB08G14860, OB06G16080, OB05G24160, OB01G54580, OB04G11920, OB05G12600, OB03G11870, EPlOBRG00000000700, EPlOBRG00000001551, OB07G14620, OB02G30450, OB10G21050, OB01G22900, OB12G10850, OB02G11360, OB05G34880, OB08G25480, OB06G35570, OB05G19550, OB03G30580,
OB03G41150, EPlOBRG00000000418, EPlOBRG00000000180, OB01G19820, OB02G41390, OB01G32760, OB11G15800, OB01G36420, OB01G39180, OB05G27040, OB08G18060, OB03G18630, OB04G14220, OB03G36880, OB12G17140, OB08G25860, OB08G20170, OB04G24850, OB01G27780, OB07G19550, OB03G28880, OB03G34270, OB11G21860, OB07G12050, OB05G11770,
OB02G15000, OB0058G10030, OB04G20430, OB10G13570, OB04G35840, OB04G11360, OB11G11670, OB04G31580, OB03G41450, OB02G14920, OB09G11170, OB01G27380, OB01G22070, OB10G22710, OB02G13280, OB03G42670, OB11G20610, OB02G31560, OB08G20080, OB10G10250, OB02G28420, OB01G21090, OB03G41160, OB0180G10020, OB05G20080,
OB03G11110, OB02G26960, OB12G14430, EPlOBRG00000001553, OB04G13650, OB08G16830, OB12G22640, OB0047G10100, OB04G36020, OB06G12250, OB07G32850, OB06G16060, OB04G19190, OB06G21910, OB03G38630, OB12G14810, OB06G16040, OB03G43510, OB05G18670, OB12G11550, OB12G21350, OB08G30870, OB06G15120, OB06G36100, OB04G20940,
OB06G34610, OB01G52020, OB01G20350, OB10G14750, OB02G43710, OB01G19960, OB09G17710, OB12G19340, OB03G29300, OB12G15920, OB12G12970, EPlOBRG00000001071, OB07G19860, OB07G22480, OB01G16680, OB04G25210, OB12G14620, OB04G37840, OB01G29260, OB03G10310, OB04G17720, OB04G25860, OB09G23780, OB05G23320, OB10G10040,
EPlOBRG00000000459, OB02G20950, OB01G37250, OB02G27720, EPlOBRG00000000956, OB01G35820, OB07G14640, OB12G24080, OB06G35750, OB05G32430, OB01G37350, OB06G26250, OB01G22980, OB09G26720, OB03G42290, OB05G31200, OB08G22930, OB11G18930, OB03G43090, EPlOBRG00000000406, OB01G54510, OB08G10930, OB05G13200, OB07G28730, OB06G14530,
OB02G28580, OB04G15860, OB02G27270, EPlOBRG00000001237, OB06G28760, EPlOBRG00000001665, OB01G11220, OB10G23020, OB07G14280, OB03G12460, OB04G35540, OB01G36900, OB07G20690, OB12G21480, OB02G21090, OB11G17610, OB02G40310, OB05G10940, OB10G24800, OB10G18070, OB05G13290, OB12G22100, OB11G21140, OB01G28560, OB01G45490,
OB08G21720, OB08G13510, EPlOBRG00000000193, OB02G45320, OB01G22940, OB03G33600, OB11G15460, OB01G19970, OB11G22150, OB12G18140, OB03G43630, OB04G10380, OB03G41920, OB03G40200, OB04G16250, OB02G12470, OB01G45740, EPlOBRG00000002040, OB08G30070, OB10G14700, OB02G25270, OB09G15810, OB05G11160, OB02G15850, OB10G22070,
OB03G38910, OB12G21710, OB10G18530, OB11G13160, OB12G14130, OB12G16350, OB11G17290, OB07G11470, OB08G17670, OB05G24280, EPlOBRG00000001068, OB12G21320, OB01G30300, OB08G17650, OB06G33520, OB05G18650, OB04G37340, OB06G10460, OB07G10150, OB03G38330, OB10G26440, OB02G37420, OB02G15420, OB02G26050, OB03G17870,
OB02G35470, OB08G20880, OB01G30790, OB05G15520, OB03G41220, OB02G23750, OB08G26510, OB08G25770, OB07G15650, OB05G28980, OB05G19730, OB02G19520, OB04G18320, OB07G25050, OB10G10210, OB07G26900, OB09G26110, OB07G32830, OB02G14950, EPlOBRG00000000143, OB02G12240, OB04G37660, OB02G10560, OB07G10220, OB04G22880,
OB05G31350, OB02G35150, OB02G27000, EPlOBRG00000000480, OB04G31960, OB03G48790, OB07G18940, OB01G16900, OB07G20350, OB10G23810, OB0099G10010, EPlOBRG00000001164, OB03G17630, OB01G34220, OB01G27440, OB06G17470, OB10G14280, OB08G11370, OB08G11700, OB06G19710, OB09G26470, OB02G29660, OB04G12980, OB10G22960, OB10G22080,
OB06G18920, OB01G36430, OB10G26310, OB05G13100, OB0082G10050, OB03G39210, OB06G31840, OB09G18470, EPlOBRG00000001180, OB01G52550, OB11G14850, OB0332G10010, OB02G28950, OB04G20340, OB03G22620, EPlOBRG00000000130, OB03G39480, OB08G29430, EPlOBRG00000000091, OB03G34480, OB09G24710, OB09G23120, OB03G39750, OB04G10440, OB01G18530,
OB06G35060, OB01G31090, OB08G18660, OB04G13530, OB01G19350, OB07G12970, OB05G25010, OB09G13200, OB09G27020, OB02G25570, OB09G27150, OB11G18500, OB06G16320, OB01G16360, OB09G24790, OB06G26640, OB02G24280, OB02G36940, OB01G55130, OB02G13310, OB02G23220, OB11G15750, OB11G25490, OB07G15530, OB03G10230,
OB08G24530, OB05G31220, OB09G12530, OB11G11550, OB08G17270, OB06G14090, OB08G14460, OB10G26470, OB11G17670, OB12G24510, OB01G41160, OB07G15870, OB04G22140, OB09G14610, OB01G13990, OB06G10240, OB01G29090, OB06G35910, OB05G12170, EPlOBRG00000000809, OB08G18940, OB01G27020, OB05G12100, OB04G33230, OB07G25900,
OB01G21250, OB05G12270, OB08G23320, OB03G26910, OB03G27680, OB01G14600, OB03G45160, OB08G10160, OB09G15100, OB04G33200, OB01G53860, OB12G11000, OB11G15330, OB12G27090, OB02G35720, OB08G16010, OB05G35100, OB06G25460, OB01G46180, OB01G49820, OB03G34280, OB0129G10010, EPlOBRG00000000464, OB04G36100, OB03G33120,
OB12G24940, OB03G39620, OB06G18620, OB04G23170, OB01G35370, OB03G41290, EPlOBRG00000001332, OB06G30200, OB11G27360, OB08G27410, OB07G16480, OB06G10880, OB04G34530, OB10G10750, OB08G30050, OB11G23320, OB02G17480, OB12G22620, OB01G15900, OB06G34370, OB03G43450, OB05G13780, OB01G34800, OB12G23390, OB12G25170,
OB11G20950, OB03G33450, OB12G20650, OB06G23260, OB06G14750, OB11G26460, OB11G11230, OB01G21940, OB10G23900, OB11G14380, OB04G18110, OB04G28080, OB02G12580, OB03G35910, OB02G40230, OB10G26450, OB02G17240, OB0097G10020, OB11G18370, EPlOBRG00000001578, OB01G18710, OB09G14450, OB06G27790, OB03G40680, OB01G40400,
EPlOBRG00000000166, OB06G11010, OB02G19200, OB08G16460, OB12G20920, OB08G11320, OB01G14390, OB03G10250, OB03G48580, OB05G15510, OB03G16090, OB03G16190, OB03G33520, OB10G22430, OB07G27580, OB03G24870, OB06G24440, OB05G32880, OB10G17230, OB11G15670, OB02G21170, OB07G25120, OB04G21570, EPlOBRG00000001462, OB02G32510,
OB11G28130, OB09G15370, OB10G18780, OB0064G10010, OB07G10870, OB07G14370, OB01G22190, EPlOBRG00000000710, OB10G13600, OB08G13480, OB05G21510, OB01G50790, OB02G11640, OB03G38620, OB08G28680, OB07G12850, OB0047G10090, OB11G23720, OB09G16290, OB03G26160, OB01G14380, OB06G15880, OB10G17290, OB08G25360, OB05G11020,
OB01G22350, EPlOBRG00000001314, OB07G32690, OB07G32720, OB04G17080, OB05G12500, OB05G12060, OB01G36250, OB07G19060, OB01G34200, OB02G10880, OB12G15610, OB03G24650, OB01G22740, OB03G13700, OB02G14270, OB02G13530, OB06G20390, OB02G28450, OB06G32620, OB07G15680, OB12G24110, OB06G35800, OB08G29910, OB06G35590,
OB08G15840, OB03G33540, OB04G27230, OB12G16920, EPlOBRG00000001957, OB01G18380, OB03G17420, EPlOBRG00000001591, OB07G13880, OB04G34600, OB02G10210, OB09G26950, OB09G16870, OB12G13640, EPlOBRG00000001398, OB03G18420, OB02G30610, OB0294G10010, OB10G22010, OB02G28220, EPlOBRG00000001299, OB06G12340, OB05G10680, OB01G38610, OB03G36560,
OB06G16460, OB11G14790, EPlOBRG00000001928, OB09G19350, OB03G36220, OB09G17370, OB12G14230, OB11G12410, OB02G45390, OB02G14710, OB11G27830, OB02G43130, OB12G11010, EPlOBRG00000001642, OB06G10930, OB03G38870, OB0237G10010, OB08G14600, OB10G17100, OB08G22900, OB02G28070, OB01G11410, OB08G30830, OB09G15790, OB10G25000,
OB06G20650, OB08G21080, OB01G23060, OB09G17140, OB06G35320, OB08G20410, OB01G34840, OB04G17990, OB12G23520, OB01G22600, OB01G40590, OB02G21640, OB0044G10160, OB07G22410, OB09G19530, OB05G12310, OB08G30450, OB10G19780, OB06G20790, OB12G27050, OB03G35720, OB03G45840, OB08G29800, OB07G24800, OB01G18920,
OB11G24650, OB05G25260, OB06G21420, OB03G16170, OB04G26370, OB08G17320, OB01G31960, OB11G12350, OB07G28470, OB01G26060, OB09G22420, OB03G28210, OB06G19320, OB04G18880, OB02G42950, OB0044G10060, OB07G25610, EPlOBRG00000000867, OB07G10030, OB02G38080, OB08G29410, OB03G14060, OB03G32690, OB03G32950, OB04G31410,
OB06G33950, OB0072G10030, OB12G10940, OB0044G10100, OB12G19730, EPlOBRG00000001473, OB02G16900, OB0041G10120, OB03G26570, OB07G10480, OB08G20180, OB06G32030, OB06G14250, OB09G24310, OB07G13700, OB05G17490, OB09G23390, EPlOBRG00000001455, OB06G17550, OB08G17730, OB02G33350, OB03G20810, OB03G23110, OB06G31610, OB10G23930,
OB01G47450, OB03G27940, OB03G29790, OB07G25850, OB03G39160, OB03G32300, OB12G23890, OB01G11260, OB02G25660, OB07G27160, OB07G11520, OB05G12560, OB10G15380, OB10G10550, OB05G12750, OB05G16580, OB0095G10020, OB10G24140, OB06G28010, OB12G15700, OB01G53930, OB03G45460, OB06G10250, OB04G15110, OB08G29500,
OB02G32690, OB08G29820, OB07G12860, OB01G16630, OB02G14570, OB03G36550, OB01G26100, OB02G14520, OB05G12920, EPlOBRG00000000954, OB03G17520, OB08G20060, OB04G34140, OB05G11510, OB08G15460, OB05G34590, OB05G14870, OB02G17020, OB01G39770, OB07G26920, OB09G21310, OB01G29430, OB08G12660, EPlOBRG00000000672, OB01G25900,
OB01G52010, OB04G13360, OB12G24980, OB04G32800, OB08G13280, OB07G20490, OB06G35990, OB01G47730, OB04G18930, OB01G33160, OB04G18490, OB07G30380, OB01G16490, OB11G20820, OB11G14570, OB05G22750, OB02G20630, OB08G11220, OB02G15470, OB05G12090, OB08G14640, OB01G40090, OB06G26990, OB12G10140, OB04G23230,
OB04G14910, OB02G38800, OB09G16540, OB04G18400, OB02G32490, OB10G16830, OB02G12750, EPlOBRG00000000864, OB04G31990, OB01G45840, OB06G24810, OB04G17830, OB03G16540, OB04G29780, EPlOBRG00000000175, OB08G18970, OB09G26690, OB03G10970, OB10G14180, OB03G39850, OB06G29160, OB03G48510, OB05G21890, OB09G23990, OB03G23070,
OB04G17400, OB01G12040, OB03G13670, OB0044G10250, OB07G17700, OB05G33680, OB02G40860, OB05G28690, OB07G10110, OB02G44940, OB02G20180, OB07G20910, OB07G32060, OB01G35940, OB01G12310, OB05G31740, OB05G18680, OB03G31700, OB01G33430, OB03G44190, OB08G18810, OB02G32350, OB07G24680, OB07G29890, OB12G20350,
OB06G33920, OB01G25170, OB03G46890, OB09G10210, OB09G26830, OB05G17460, OB08G18470, OB01G37670, OB07G16160, OB07G17580, OB01G45480, OB05G11010, OB06G29900, OB04G22330, OB06G31900, OB06G33440, OB08G15640, EPlOBRG00000002037, OB07G31960, OB04G25700, OB04G23940, OB01G35550, OB07G15000, OB05G30990, OB08G27030,
OB06G26920, OB02G36740, OB01G40870, OB05G10890, OB07G31390, OB05G34660, OB01G49450, OB05G28540, OB05G13040, OB01G30010, OB0100G10020, OB01G17620, OB03G40810, OB03G27320, OB07G20740, OB07G30440, OB03G45670, OB05G35520, OB12G17250, OB04G12090, OB04G26530, OB03G42480, OB01G25700, EPlOBRG00000001092, OB03G27610,
OB11G26540, OB05G28800, OB02G23030, OB02G42770, OB04G20660, OB07G12940, EPlOBRG00000001005, OB04G11240, OB01G30990, OB07G10180, OB05G11360, OB08G14430, OB10G22640, OB08G13250, OB05G24200, OB02G43010, OB05G10050, OB04G18000, OB11G21730, OB08G25100, OB03G47090, OB11G23570, OB10G12620, OB01G18600, OB03G29050,
OB01G20060, EPlOBRG00000002098, OB01G37230, OB05G13650, OB05G19680, OB06G21610, OB07G25540, OB09G12400, OB03G20250, OB04G12070, OB07G17300, OB02G42100, OB03G39740, OB12G10130, OB07G13250, OB08G12690, EPlOBRG00000000063, OB05G21170, OB09G16770, OB11G13710, OB02G32370, OB07G30650, OB02G43850, OB04G36970, OB12G18490,
OB03G15920, OB08G11580, OB03G20310, OB12G12880, OB08G10280, OB07G30460, OB12G25920, OB02G41090, OB03G39250, OB02G30850, OB11G26010, OB03G28330, OB07G21120, EPlOBRG00000001680, OB03G23060, OB09G17020, OB11G27700, OB08G17300, OB02G32330, OB03G48940, EPlOBRG00000000117, EPlOBRG00000000993, OB08G11850, OB09G26390, OB08G12340,
OB06G32900, OB02G40630, OB02G17280, OB02G23310, OB08G23120, OB02G30560, OB01G11000, OB10G18610, OB08G29550, OB03G34400, OB03G44200, OB06G10410, OB03G16830, OB07G26480, EPlOBRG00000002024, OB05G24380, OB11G21600, OB07G11620, OB05G22080, OB03G33670, OB03G44130, OB03G30460, OB05G21300, OB10G26080, OB09G12290,
OB12G23580, OB08G11260, EPlOBRG00000002010, OB07G31990, OB05G35210, OB04G28190, OB10G18750, OB07G30470, OB09G14880, OB04G34860, OB08G20160, OB05G23180, OB10G24730, OB02G20250, OB06G29400, OB05G34860, OB08G27870, OB09G22460, OB08G16340, OB02G38760, OB01G24300, OB02G36450, OB11G27320, OB02G25200, OB10G11170,
OB05G24630, OB05G14260, OB06G11260, OB11G18530, OB01G29630, OB06G31660, OB01G38980, OB05G22040, OB01G22090, OB02G14660, OB08G25610, OB02G44500, OB08G23160, OB03G27770, OB07G17670, OB07G16940, OB04G26610, OB03G41250, OB01G26190, OB11G11380, OB02G42810, OB03G42230, OB01G36410, OB01G53000, OB08G23520,
OB03G28810, OB05G32140, OB06G27890, OB05G24430, OB08G28660, OB11G12170, OB04G36250, OB05G14040, OB09G17250, OB12G13070, EPlOBRG00000000303, OB04G16410, OB06G28140, OB12G24990, OB09G13240, EPlOBRG00000000072, OB03G20220, OB05G35770, OB04G34480, OB01G25380, OB06G15910, OB07G12710, OB02G35640, EPlOBRG00000001926, OB01G54300,
OB03G32060, OB02G25450, OB09G24640, OB04G27660, OB06G32730, OB03G42150, OB11G12590, OB07G32650, OB02G15860, OB0047G10070, OB01G36760, OB03G41520, OB04G29400, OB03G14110, OB09G20620, OB01G12780, OB03G18540, OB08G16650, OB03G41580, EPlOBRG00000000133, OB12G22460, OB12G23400, OB10G20530, OB10G18840, OB08G17830,
OB01G21850, OB03G24590, OB02G27890, OB12G27080, OB07G30520, EPlOBRG00000001861, OB02G22000, OB03G29490, EPlOBRG00000001566, OB0176G10030, OB01G51340, OB01G14670, OB02G35210, OB03G25970, OB04G29220, OB11G15600, OB10G11470, OB04G37810, OB12G20750, OB12G19830, OB08G30980, OB09G13700, OB08G14090, OB02G29490, OB01G54720,
OB11G16350, OB05G12830, EPlOBRG00000001413, OB03G38710, OB01G19830, EPlOBRG00000001546, OB01G32280, OB01G51120, OB12G16870, OB07G10470, OB11G21230, OB06G22590, OB05G34480, OB03G10660, EPlOBRG00000001576, OB02G37280, OB01G37280, OB01G43500, OB0123G10070, OB04G17390, OB02G17420, OB11G22020, OB0079G10040, OB07G11110, OB06G21800,
OB01G14910, OB03G22970, OB06G29950, OB12G11720, OB02G16230, OB03G34690, OB02G11300, OB07G30930, EPlOBRG00000001709, OB12G17620, OB04G12350, OB05G13740, EPlOBRG00000001370, OB02G25380, OB02G27020, OB12G17020, OB01G46900, OB03G22810, OB06G12550, OB05G31670, EPlOBRG00000001817, OB03G25830, OB01G28040, OB08G18900, OB04G27350,
OB02G45270, OB03G40670, OB01G24230, OB10G21100, OB01G19160, OB05G11410, OB08G23940, OB11G26570, OB04G38000, OB08G11460, OB03G28430, OB12G16250, EPlOBRG00000000205, OB03G11490, OB01G23900, OB06G19610, OB01G23920, OB02G10620, OB03G19310, PFK, OB02G13750, OB06G31680, OB09G25220, OB02G36240, OB07G18310,
OB07G19760, OB06G32130, OB09G14780, OB10G18570, OB11G14630, OB06G25890, OB02G29960, OB03G39940, OB11G12390, OB07G32680, OB02G22700, OB02G42640, OB12G15180, OB12G23450, OB0090G10010, OB07G31480, OB02G11430, OB02G44760, OB11G26610, OB04G14560, OB06G27470, OB03G13510, OB12G16660, OB01G48870, OB02G44730,
OB10G22300, OB05G22000, OB05G29650, OB01G39870, OB12G26730, OB01G22370, OB04G19270, OB02G16360, OB12G12790, OB04G15570, OB09G13600, OB06G29420, OB03G16970, OB06G34520, OB12G25260, OB05G15830, OB07G20750, OB03G47200, OB01G30960, OB01G52270, OB12G26770, EPlOBRG00000000135, OB10G19590, EPlOBRG00000001998, OB11G10930,
OB01G14920, OB02G27740, OB07G13140, OB04G37570, OB02G19040, OB01G16180, OB02G14290, OB09G25230, OB0037G10040, EPlOBRG00000001732, OB08G10300, OB11G16020, OB08G30230, OB04G37030, OB01G10640, OB07G20930, EPlOBRG00000000468, OB01G49770, OB05G23370, OB02G11140, EPlOBRG00000001072, OB06G22060, OB07G18670, EPlOBRG00000001754, OB02G39140,
OB01G46230, OB06G29730, OB12G10880, OB11G25660, OB02G29920, EPlOBRG00000001361, OB01G38330, OB01G43380, OB10G14720, OB04G37480, OB02G16300, EPlOBRG00000001773, OB0076G10020, OB10G21850, OB05G23810, OB10G11010, OB10G18040, OB03G10900, OB09G24570, OB12G22070, OB03G13950, OB05G12050, OB02G29470, OB07G12770, OB02G20990,
OB10G26360, OB01G13810, OB08G24590, OB02G39610, OB08G13640, OB10G10220, OB05G21420, OB06G31230, OB07G25180, OB09G26100, OB12G25420, OB06G23770, OB05G20550, OB03G48640, OB08G14220, OB01G32130, EPlOBRG00000001383, OB03G15050, OB01G23790, EPlOBRG00000001988, OB02G29710, OB10G18500, OB02G35680, OB04G24710, OB01G36670
